A KEGG organism pathway
Organism: Kluyvera ascorbata (Prokaryotes > Bacteria > Enterobacteria > Kluyvera)
Projected from a reference pathway through KEGG orthologs, so not all of it need apply to this organism.

Reactions
* 3,4-Dihydroxybenzoate => 3-Carboxy-cis,cis-muconate. 3,4-Dihydroxybenzoate + Oxygen <=> 3-Carboxy-cis,cis-muconate (R01631, EC 1.13.11.3). Catalysed by protocatechuate 3,4-dioxygenase, alpha subunit: KATP_20470; protocatechuate 3,4-dioxygenase, beta subunit: KATP_20480.
* Fluorene => Fluoren-9-ol. Fluorene + Oxygen + NADH + H+ <=> Fluoren-9-ol + NAD+ + H2O (R05422, EC 1.14.12.12, 1.14.12.-). Catalysed by naphthalene 1,2-dioxygenase ferredoxin component: KATP_22610; naphthalene 1,2-dioxygenase ferredoxin reductase component: KATP_22580.
* Fluorene => (+)-(3S,4R)-cis-3,4-Dihydroxy-3,4-dihydrofluorene. Fluorene + Oxygen + NADH + H+ <=> (+)-(3S,4R)-cis-3,4-Dihydroxy-3,4-dihydrofluorene + NAD+ (R05423, EC 1.14.12.12). Catalysed by naphthalene 1,2-dioxygenase ferredoxin component: KATP_22610; naphthalene 1,2-dioxygenase ferredoxin reductase component: KATP_22580.
* Anthracene => Anthracene-cis-1,2-dihydrodiol. Anthracene + Oxygen + NADH + H+ <=> Anthracene-cis-1,2-dihydrodiol + NAD+ (R07704, EC 1.14.12.12). Catalysed by naphthalene 1,2-dioxygenase ferredoxin component: KATP_22610; naphthalene 1,2-dioxygenase ferredoxin reductase component: KATP_22580.
* Benzo[a]pyrene => Benzo[a]pyrene-cis-9,10-dihydrodiol. Benzo[a]pyrene + Oxygen + NADH + H+ <=> Benzo[a]pyrene-cis-9,10-dihydrodiol + NAD+ (R09159, EC 1.14.12.12). Catalysed by naphthalene 1,2-dioxygenase ferredoxin component: KATP_22610; naphthalene 1,2-dioxygenase ferredoxin reductase component: KATP_22580.

This pathway is Polycyclic aromatic hydrocarbon degradation - Kluyvera ascorbata.
KEGG pathway kas00624
Class: Metabolism > Xenobiotics biodegradation and metabolism
